Gut microbiome atlas model msp_0723: Butanoate metabolism
Organism: unclassified Clostridiales 5 (metagenomic species pangenome msp_0723)
6 reactions.
The model file names no subsystems; reactions are grouped by the subsystem or pathway that their identifiers have in BiGG, VMH, KEGG or MetaCyc, so a group may be only a fragment of its pathway.

- NADH + H+ + 4-Oxobutanoate => NAD + 4-Hydroxybutanoate in the cytosol. 4-Hydroxybutanoate:NAD+ oxidoreductase (EC 1.1.1.61), no gene assigned.
- Acetyl-CoA + 4-Hydroxybutanoate <=> Acetate + 4-Hydroxybutyryl-CoA in the cytosol. acetyl-CoA: 4-hydroxybutanoate CoA transferase (EC 2.8.3.-), no gene assigned.
- 4-Hydroxybutyryl-CoA <=> H2O + 3-Butenoyl-CoA in the cytosol. 4-hydroxybutyryl-CoA dehydratase (EC 4.2.1.120), no gene assigned.
- 3-Butenoyl-CoA <=> Crotonyl-CoA in the cytosol. Vinylacetyl-CoA delta3-delta2-isomerase (EC 5.3.3.3), no gene assigned.
- NADH + H+ + DTYL => NAD + ACTN in the cytosol. Acetoin:NAD+ oxidoreductase (EC 1.1.1.5, 1.1.1.4), no gene assigned.
- H2O + NAD + 3-Butyn-1-al => NADH + 2 H+ + 3-Butynoate in the cytosol. 3-Butyn-1-al:NAD+ oxidoreductase (EC 1.2.1.3), no gene assigned.